One subsystem of EMBL GEMs Leptolyngbya ohadii IS1, a genome-scale metabolic model of Leptolyngbya ohadii IS1: 6 reactions and 4 genes.
The model file names no subsystems; reactions are grouped by the subsystem or pathway that their identifiers have in BiGG, VMH, KEGG or MetaCyc, so a group may be only a fragment of its pathway.

1. Fatty acid  CoA ligase  hexadecanoate, EC 6.2.1.3
   ATP + CoA + Hexadecanoate (n-C16:0) -> AMP + Palmitoyl-CoA (n-C16:0CoA) + Diphosphate  (cytosol)
   Genes: WP_088888786.1 or WP_088889682.1 or WP_088890065.1 or WP_088894029.1

2. Fatty acid  CoA ligase  hexadecenoate
   ATP + CoA + Hexadecenoate (n-C16:1) -> AMP + Hexadecenoyl-CoA (n-C16:1CoA) + Diphosphate  (cytosol)
   Genes: WP_088888786.1 or WP_088890065.1 or WP_088894029.1

3. Fatty acid  CoA ligase  octadecanoate, EC 6.2.1.3
   ATP + CoA + Octadecanoate (n-C18:0) -> AMP + Diphosphate + Stearoyl-CoA (n-C18:0CoA)  (cytosol)
   Genes: WP_088894029.1

4. Fatty acid  CoA ligase  octadecenoate
   ATP + CoA + Octadecenoate (n-C18:1) -> AMP + Octadecenoyl-CoA (n-C18:1CoA) + Diphosphate  (cytosol)
   Genes: WP_088888786.1 or WP_088890065.1 or WP_088894029.1

5. Fatty-acid--CoA ligase
   ATP + CoA + Arachidic acid -> AMP + Diphosphate + Arachidyl coenzyme A  (cytosol)
   Genes: WP_088894029.1

6. Fatty-acid--CoA ligase (octanoate), EC 6.2.1.3
   ATP + CoA + Octanoate (n-C8:0) -> AMP + Octanoyl-CoA (n-C8:0CoA) + Diphosphate  (cytosol)
   Genes: WP_088894029.1

Subsystem: Fatty acid activation